One carbon pool by folate - Ornithobacterium rhinotracheale DSM 15997
KEGG pathway orh00670
Organism: Ornithobacterium rhinotracheale DSM 15997 (Prokaryotes > Bacteria > Bacteroidota > Ornithobacterium)
Genes are placed on KEGG's reference pathway by orthology. The organism may not use every step.
Class: Metabolism > Metabolism of cofactors and vitamins

C1-unit interconversion, prokaryotes (module M00140, complete in this genome):
1. Tetrahydrofolate <=> 5,10-Methylenetetrahydrofolate. 5,10-Methylenetetrahydrofolate + Glycine + H2O <=> Tetrahydrofolate + L-Serine (R00945, EC 2.1.2.1). Catalysed by glycine hydroxymethyltransferase: Ornrh_0036.
2. 5,10-Methylenetetrahydrofolate <=> 5,10-Methenyltetrahydrofolate. 5,10-Methylenetetrahydrofolate + NADP+ <=> 5,10-Methenyltetrahydrofolate + NADPH (R01220, EC 1.5.1.5). Catalysed by methylenetetrahydrofolate dehydrogenase (NADP+) / methenyltetrahydrofolate cyclohydrolase: Ornrh_0150.
3. 5,10-Methenyltetrahydrofolate <=> 10-Formyltetrahydrofolate. 5,10-Methenyltetrahydrofolate + H2O <=> 10-Formyltetrahydrofolate + H+ (R01655, EC 3.5.4.9). Catalysed by methylenetetrahydrofolate dehydrogenase (NADP+) / methenyltetrahydrofolate cyclohydrolase: Ornrh_0150.
4. 10-Formyltetrahydrofolate <=> Tetrahydrofolate. Tetrahydrofolate + Formate + ATP <=> ADP + Orthophosphate + 10-Formyltetrahydrofolate (R00943, EC 6.3.4.3). Catalysed by formate--tetrahydrofolate ligase: Ornrh_0206.

Further reactions:
Tetrahydrofolate <=> 5,10-Methylenetetrahydrofolate. [Protein]-S8-aminomethyldihydrolipoyllysine + Tetrahydrofolate <=> Dihydrolipoylprotein + 5,10-Methylenetetrahydrofolate + Ammonia (R04125, EC 2.1.2.10). Catalysed by glycine cleavage system T protein (aminomethyltransferase): Ornrh_2342.
5,10-Methylenetetrahydrofolate <=> Dihydrofolate. dUMP + 5,10-Methylenetetrahydrofolate <=> Dihydrofolate + dTMP (R02101, EC 2.1.1.45). Catalysed by thymidylate synthase: Ornrh_1171, Ornrh_2077.
Dihydrofolate <=> Tetrahydrofolate. Tetrahydrofolate + NAD+ <=> Dihydrofolate + NADH + H+ (R00936, EC 1.5.1.3). Catalysed by dihydrofolate reductase: Ornrh_0214.
Dihydrofolate <=> Tetrahydrofolate. Tetrahydrofolate + NADP+ <=> Dihydrofolate + NADPH + H+ (R00939, EC 1.5.1.3). Catalysed by dihydrofolate reductase: Ornrh_0214.
5,10-Methenyltetrahydrofolate => Folinic acid. Folinic acid <=> 5,10-Methenyltetrahydrofolate + H2O (R02300, EC 2.1.2.10). Catalysed by glycine cleavage system T protein (aminomethyltransferase): Ornrh_2342.
Folinic acid => 5,10-Methenyltetrahydrofolate. ATP + Folinic acid + H+ <=> ADP + Orthophosphate + 5,10-Methenyltetrahydrofolate (R02301, EC 6.3.3.2). Catalysed by 5-formyltetrahydrofolate cyclo-ligase: Ornrh_0407.
5,10-Methenyltetrahydrofolate => Tetrahydrofolate. 5'-Phosphoribosylglycinamide + 5,10-Methenyltetrahydrofolate + H2O <=> 5'-Phosphoribosyl-N-formylglycinamide + Tetrahydrofolate (R04326, EC 2.1.2.2). Catalysed by phosphoribosylglycinamide formyltransferase 1: Ornrh_1742.
10-Formyltetrahydrofolate => Tetrahydrofolate. L-Methionyl-tRNA + 10-Formyltetrahydrofolate <=> Tetrahydrofolate + N-Formylmethionyl-tRNA (R03940, EC 2.1.2.9). Catalysed by methionyl-tRNA formyltransferase: Ornrh_0101.
10-Formyltetrahydrofolate <=> Tetrahydrofolate. 10-Formyltetrahydrofolate + 5'-Phosphoribosylglycinamide <=> Tetrahydrofolate + 5'-Phosphoribosyl-N-formylglycinamide (R04325, EC 2.1.2.2). Catalysed by phosphoribosylglycinamide formyltransferase 1: Ornrh_1742.
10-Formyltetrahydrofolate <=> Tetrahydrofolate. 10-Formyltetrahydrofolate + 1-(5'-Phosphoribosyl)-5-amino-4-imidazolecarboxamide <=> Tetrahydrofolate + 1-(5'-Phosphoribosyl)-5-formamido-4-imidazolecarboxamide (R04560, EC 2.1.2.3). Catalysed by phosphoribosylaminoimidazolecarboxamide formyltransferase / IMP cyclohydrolase: Ornrh_0681.
Folate => Tetrahydrofolate. Tetrahydrofolate + 2 NAD+ <=> Folate + 2 NADH + 2 H+ (R00937, EC 1.5.1.3). Catalysed by dihydrofolate reductase: Ornrh_0214.
Folate => Tetrahydrofolate. Tetrahydrofolate + 2 NADP+ <=> Folate + 2 NADPH + 2 H+ (R00940, EC 1.5.1.3). Catalysed by dihydrofolate reductase: Ornrh_0214.
Folate <=> Dihydrofolate. Dihydrofolate + NAD+ <=> Folate + NADH + H+ (R02235, EC 1.5.1.3). Catalysed by dihydrofolate reductase: Ornrh_0214.
Folate <=> Dihydrofolate. Dihydrofolate + NADP+ <=> Folate + NADPH + H+ (R02236, EC 1.5.1.3). Catalysed by dihydrofolate reductase: Ornrh_0214.

Modules complete in this genome:
C1-unit interconversion, prokaryotes (M00140)
Glycine cleavage system (M00621)
